Pathway: Protein export - Rodentibacter haemolyticus
KEGG pathway rhae03060
Organism: Rodentibacter haemolyticus (Prokaryotes > Bacteria > other Gammaproteobacteria > Rodentibacter)
The steps and any description are KEGG's general ones. This genome's genes are matched to them by orthology.
Only part of this genome's gene assignments is listed here.
Class: Genetic Information Processing > Folding, sorting and degradation

The protein export is the active transport of proteins from the cytoplasm to the exterior of the cell, or to the periplasmic compartment in Gram-negative bacteria. The sec dependent pathway is the general protein export system that transports newly synthesized proteins into or across the cell membrane. The translocation channel is formed from a conserved trimeric membrane protein complex, called the Sec61/SecY complex. The twin-arginine translocation (Tat) pathway is another protein transport system that transports folded proteins in bacteria, archaea, and chloroplasts. Many Tat systems comprise three functionally different membrane proteins, TatA, TatB, and TatC, but TatA and TatE seem to have overlapping functions, with TatA having by far the more important role.

Genes
* ffs (IHV77_01945): signal recognition particle 4.5S RNA [K01983]
* secA (IHV77_08435): preprotein translocase subunit SecA [K03070; EC 7.4.2.8]
* secB (IHV77_07180): preprotein translocase subunit SecB [K03071]
* secD (IHV77_05110): preprotein translocase subunit SecD [K03072]
* secE (IHV77_07635): preprotein translocase subunit SecE [K03073]
* secF (IHV77_05105): preprotein translocase subunit SecF [K03074]
* secG (IHV77_03270): preprotein translocase subunit SecG [K03075]
* secY (IHV77_07420): preprotein translocase subunit SecY [K03076]
* lepB (IHV77_07905): signal peptidase I [K03100; EC 3.4.21.89]
* lspA (IHV77_08850): signal peptidase II [K03101; EC 3.4.23.36]
* ffh (IHV77_02550): signal recognition particle protein [K03106; EC 3.6.5.4]
* ftsY (IHV77_04510): fused signal recognition particle receptor [K03110]
* tatA (IHV77_04850): sec-independent protein translocase protein TatA [K03116]
* tatB (IHV77_04845): sec-independent protein translocase protein TatB [K03117]
* tatC (IHV77_04840): sec-independent protein translocase protein TatC [K03118]
* yajC (IHV77_05115): preprotein translocase subunit YajC [K03210]
* yidC (IHV77_02555): YidC/Oxa1 family membrane protein insertase [K03217]
